Organism: Marinifilum breve. Proteins placed by automatic annotation (unreviewed entries).

Sub-pathway: IMP from hypoxanthine
Step 1 of 1: hypoxanthine phosphoribosyltransferase (EC 2.4.2.8). Genes: hpt (DF185_12755, A0A2V4A057)
  IMP + diphosphate = hypoxanthine + 5-phospho-alpha-D-ribose 1-diphosphate [RHEA:17973]
  GMP + diphosphate = guanine + 5-phospho-alpha-D-ribose 1-diphosphate [RHEA:25424]

Pathway: IMP biosynthesis via salvage pathway (purine metabolism) in Marinifilum breve.
